Transport in Chlorella ohadii (part 3 of 8)
Subsystem of Chlorella Ohadii GEM (fayazsoleymani/c_ohadii_GEM), a genome-scale metabolic model of Chlorella ohadii. It holds 1748 reactions and 177 genes.
The model file names no subsystems; reactions are grouped by the subsystem or pathway that their identifiers have in BiGG, VMH, KEGG or MetaCyc, so a group may be only a fragment of its pathway.

reaction | equation | compartment | EC | gene rule | PMID
tRXN_DIVINYLCHLOROPHYLLIDE-A_en_mi | 3,8-divinyl chlorophyllide a [endoplasmicReticulum] => 3,8-divinyl chlorophyllide a [mitochondrion] | several | - | - | - Closed in the default model.
tRXN_CPD1F-118_cy_en | alpha-carotene [cytoplasm] => alpha-carotene [endoplasmicReticulum] | several | - | - | - Closed in the default model.
alpha carotene epsilon-monooxygenase | alpha-carotene [endoplasmicReticulum] + oxygen [endoplasmicReticulum] + Red-NADPH-Hemoprotein-Reductases [endoplasmicReticulum] => pmet_RXN-12226 [0] | several | 1.14.14.158 | KAI7835734.1 or KAI7837558.1 or KAI7840431.1 or KAI7840432.1 or KAI7840433.1 | -
RXN-12226No1 | 2.05058e-05 prot_KAI7835734.1 [0] + pmet_RXN-12226 [0] => alpha-cryptoxanthin [endoplasmicReticulum] + H2O [endoplasmicReticulum] + Ox-NADPH-Hemoprotein-Reductases [endoplasmicReticulum] | several | - | - | -
RXN-12226No2 | 1.3839e-05 prot_KAI7837558.1 [0] + pmet_RXN-12226 [0] => alpha-cryptoxanthin [endoplasmicReticulum] + H2O [endoplasmicReticulum] + Ox-NADPH-Hemoprotein-Reductases [endoplasmicReticulum] | several | - | - | -
RXN-12226No3 | 3.6961e-05 prot_KAI7840431.1 [0] + pmet_RXN-12226 [0] => alpha-cryptoxanthin [endoplasmicReticulum] + H2O [endoplasmicReticulum] + Ox-NADPH-Hemoprotein-Reductases [endoplasmicReticulum] | several | - | - | -
RXN-12226No4 | 2.57587e-05 prot_KAI7840432.1 [0] + pmet_RXN-12226 [0] => alpha-cryptoxanthin [endoplasmicReticulum] + H2O [endoplasmicReticulum] + Ox-NADPH-Hemoprotein-Reductases [endoplasmicReticulum] | several | - | - | -
RXN-12226No5 | 3.56782e-05 prot_KAI7840433.1 [0] + pmet_RXN-12226 [0] => alpha-cryptoxanthin [endoplasmicReticulum] + H2O [endoplasmicReticulum] + Ox-NADPH-Hemoprotein-Reductases [endoplasmicReticulum] | several | - | - | -
tRXN_CPD1F-118_cy_ch | alpha-carotene [cytoplasm] => CPD1F-118 [chloroplast] | several | - | - | - Closed in the default model.
tRXN_UDP_ch_mi | UDP [chloroplast] => UDP [mitochondrion] | several | - | - | - Closed in the default model.
tRXN_C05759_mi_ch | 3-oxotetradecanoyl-acp [mitochondrion] => 3-oxotetradecanoyl-acp [chloroplast] | several | - | - | - Closed in the default model.
tRXN_C16681_en_cy | 9-cis-Retinal [endoplasmicReticulum] => 9-cis-Retinal [cytoplasm] | several | - | - | - Closed in the default model.
tRXN_MG+2_ex_cy | Mg2+ [extracellular] => Mg2+ [cytoplasm] | several | - | - | - Closed in the default model.
tRXN_C00205_ex_th | hn [extracellular] => hn [thylakoidPlastid] | several | - | - | - Closed in the default model.
tRXN_C00205_ex_en | hn [extracellular] => hn [endoplasmicReticulum] | several | - | - | - Closed in the default model.
tRXN_CPD-2190_th_cy | 1-(9Z,12Z,15Z-octadecatrienoyl)-2-(7Z,10Z,13Z-hexadecatrienoyl)-3-O-beta-D-galactosyl-sn-glycerol [thylakoidPlastid] => [GL0501] MGDG(18:3(9Z,12Z,15Z)/16:3(7Z,10Z,13Z)), prokaryotic [cytoplasm] | several | - | - | - Closed in the default model.
tRXN_PGpl-34_3_cy_th | [GP0401] PG(18:2(9Z,12Z)/16:1(3E)), prokaryotic [cytoplasm] => PGpl-34_3 [thylakoidPlastid] | several | - | - | - Closed in the default model.
tRXN_PGpl-34_4_th_cy | PGpl-34_4 [thylakoidPlastid] => [GP0401] PG(18:3(9Z,12Z,15Z)/16:1(3E)), prokaryotic [cytoplasm] | several | - | - | - Closed in the default model.
tRXN_SQDGp-34_3_th_cy | SQDGp-34_3 [thylakoidPlastid] => [GL0501] SQDG(18:3(9Z,12Z,15Z)/16:0), prokaryotic [cytoplasm] | several | - | - | - Closed in the default model.
tRXN_PE-36_4_th_cy | PE-36_4 [thylakoidPlastid] => [GP0201] PE(18:0/18:4(5Z,9Z,12Z,15Z)) [cytoplasm] | several | - | - | - Closed in the default model.
tRXN_C00718_2_cy_ch | Amylose [cytoplasm] => Amylose, X+2 glucose units [chloroplast] | several | - | - | - Closed in the default model.
tRXN_3-oxo-stearoyl-ACPs_cy_ch | 3-oxo-stearoyl-ACPs [cytoplasm] => 3-Oxostearoyl-[acp] [chloroplast] | several | - | - | - Closed in the default model.
tRXN_ACETYL-GLU_mi_th | ACETYL-GLU [mitochondrion] => N-acetyl-L-glutamate [thylakoidPlastid] | several | - | - | - Closed in the default model.
tRXN_AMMONIA_cy_ch | ammonia [cytoplasm] => AMMONIA [chloroplast] | several | - | - | - Closed in the default model.
tRXN_BETAINE_cy_en | BET [cytoplasm] => BET [endoplasmicReticulum] | several | - | - | - Closed in the default model.
tRXN_C05764_ch_mi | hexadecanoyl-acp [chloroplast] => hexadecanoyl-acp [mitochondrion] | several | - | - | - Closed in the default model.
tRXN_CPD-2190_ch_cy | [GL0501] MGDG(18:3(9Z,12Z,15Z)/16:3(7Z,10Z,13Z)), prokaryotic [chloroplast] => [GL0501] MGDG(18:3(9Z,12Z,15Z)/16:3(7Z,10Z,13Z)), prokaryotic [cytoplasm] | several | - | - | - Closed in the default model.
tRXN_DGDGp-34_4_4_ch_cy | [GL0501] DGDG(18:3(9Z,12Z,15Z)/16:1(7Z)), prokaryotic [chloroplast] => [GL0501] DGDG(18:3(9Z,12Z,15Z)/16:1(7Z)), prokaryotic [cytoplasm] | several | - | - | - Closed in the default model.
tRXN_MGDGp-34_5_1_ch_cy | [GL0501] MGDG(18:2(9Z,12Z)/16:3(4Z,7Z,10Z)), prokaryotic [chloroplast] => [GL0501] MGDG(18:2(9Z,12Z)/16:3(4Z,7Z,10Z)), prokaryotic [cytoplasm] | several | - | - | - Closed in the default model.
tRXN_MGDGp-34_7_ch_cy | [GL0501] MGDG(18:3(9Z,12Z,15Z)/16:4(4Z,7Z,10Z,13Z)), prokaryotic [chloroplast] => [GL0501] MGDG(18:3(9Z,12Z,15Z)/16:4(4Z,7Z,10Z,13Z)), prokaryotic [cytoplasm] | several | - | - | - Closed in the default model.
tRXN_PA-32_0_ch_mi | [GP1001] PA(16:0/16:0), prokaryotic [chloroplast] => PA-32_0 [mitochondrion] | several | - | - | - Closed in the default model.
tRXN_PAp-34_1_ch_mi | [GP1001] PA(18:1(9Z)/16:0), prokaryotic [chloroplast] => PAp-34_1 [mitochondrion] | several | - | - | - Closed in the default model.
tRXN_PGpl-34_4_ch_cy | [GP0401] PG(18:3(9Z,12Z,15Z)/16:1(3E)), prokaryotic [chloroplast] => [GP0401] PG(18:3(9Z,12Z,15Z)/16:1(3E)), prokaryotic [cytoplasm] | several | - | - | - Closed in the default model.
tRXN_SQDGp-34_3_ch_cy | [GL0501] SQDG(18:3(9Z,12Z,15Z)/16:0), prokaryotic [chloroplast] => [GL0501] SQDG(18:3(9Z,12Z,15Z)/16:0), prokaryotic [cytoplasm] | several | - | - | - Closed in the default model.
tRXN_WATER_cy_th | H2O [cytoplasm] => H2O [thylakoidPlastid] | several | - | - | - Closed in the default model.
tRXN_WATER_mi_en | H2O [mitochondrion] => H2O [endoplasmicReticulum] | several | - | - | - Closed in the default model.
tRXN_SER_mi_th | L-serine [mitochondrion] => L-Serine [thylakoidPlastid] | several | - | - | - Closed in the default model.
tRXN_PROTON_th_ch | H+ [thylakoidPlastid] => H+ [chloroplast] | several | - | - | - Closed in the default model.
tRXN_2-KETOGLUTARATE_th_cy | 2-oxoglutarate [thylakoidPlastid] => 2-oxoglutarate [cytoplasm] | several | - | - | - Closed in the default model.
tRXN_PYRUVATE_th_ch | Pyruvate [thylakoidPlastid] => pyruvate [chloroplast] | several | - | - | - Closed in the default model.
tRXN_2-KETO-ISOVALERATE_ch_cy | 3-methyl-2-oxobutanoate [chloroplast] => 2-KETO-ISOVALERATE [cytoplasm] | several | - | - | - Closed in the default model.
tRXN_THREO-DS-ISO-CITRATE_cy_mi | THREO-DS-ISO-CITRATE [cytoplasm] => D-threo-isocitrate [mitochondrion] | several | - | - | - Closed in the default model.
tRXN_CHLOROPHYLLIDE-A_en_th | chlorophyllide a [endoplasmicReticulum] => CHLOROPHYLLIDE-A [thylakoidPlastid] | several | - | - | - Closed in the default model.
tRXN_BETAINE_ALDEHYDE_en_cy | Betaine aldehyde [endoplasmicReticulum] => Betaine aldehyde [cytoplasm] | several | - | - | - Closed in the default model.
tRXN_DGp-32_0_mi_cy | DGp-32_0 [mitochondrion] => [GL0201] DG(16:0/16:0), prokaryotic [cytoplasm] | several | - | - | - Closed in the default model.
tRXN_DGp-34_1_mi_cy | DGp-34_1 [mitochondrion] => [GL0201] DG(18:1(9Z)/16:0), prokaryotic [cytoplasm] | several | - | - | - Closed in the default model.
tRXN_C16330_cy_en | 3-Oxo-OPC8-CoA [cytoplasm] => 3-Oxo-OPC8-CoA [endoplasmicReticulum] | several | - | - | - Closed in the default model.
tRXN_PROTON_th_en | H+ [thylakoidPlastid] => H+ [endoplasmicReticulum] | several | - | - | - Closed in the default model.
tRXN_CHLOROPHYLLIDE-A_mi_ch | chlorophyllide a [mitochondrion] => CHLOROPHYLLIDE-A [chloroplast] | several | - | - | - Closed in the default model.
tRXN_4-AMINO-BUTYRALDEHYDE_en_cy | 4-aminobutanal [endoplasmicReticulum] => 4-aminobutanal [cytoplasm] | several | - | - | - Closed in the default model.
tRXN_C16328_en_cy | trans-2-Enoyl-OPC8-CoA [endoplasmicReticulum] => trans-2-Enoyl-OPC8-CoA [cytoplasm] | several | - | - | - Closed in the default model.
RXN-14209_endoplasmicReticulum | H2O [endoplasmicReticulum] + NADP+ [endoplasmicReticulum] + 4-aminobutanal [endoplasmicReticulum] => pmet_RXN-14209 [0] | several | - | KAI7838277.1 or KAI7843054.1 or KAI7843680.1 or KAI7845087.1 | - Closed in the default model.
RXN-14209No1 | 1.52728e-05 prot_KAI7845087.1 [0] + pmet_RXN-14209 [0] => 2 H+ [endoplasmicReticulum] + NADPH [endoplasmicReticulum] + 4-aminobutanoate [endoplasmicReticulum] | several | - | - | -
RXN-14209No2 | 8.58833e-06 prot_KAI7843680.1 [0] + pmet_RXN-14209 [0] => 2 H+ [endoplasmicReticulum] + NADPH [endoplasmicReticulum] + 4-aminobutanoate [endoplasmicReticulum] | several | - | - | -
RXN-14209No3 | 4.83573e-05 prot_KAI7843054.1 [0] + pmet_RXN-14209 [0] => 2 H+ [endoplasmicReticulum] + NADPH [endoplasmicReticulum] + 4-aminobutanoate [endoplasmicReticulum] | several | - | - | -
RXN-14209No4 | 2.41508e-05 prot_KAI7838277.1 [0] + pmet_RXN-14209 [0] => 2 H+ [endoplasmicReticulum] + NADPH [endoplasmicReticulum] + 4-aminobutanoate [endoplasmicReticulum] | several | - | - | -
RXN-8042No1 | 2.37943e-05 prot_KAI7837615.1 [0] + pmet_RXN-8042 [0] => all-trans-lycopene [cytoplasm] | several | - | - | -
tRXN_CPD1F-114_cy_ch | all-trans-lycopene [cytoplasm] => all-trans-lycopene [chloroplast] | several | - | - | - Closed in the default model.
RXN-8042No2 | 3.09886e-05 prot_KAI7837008.1 [0] + pmet_RXN-8042 [0] => all-trans-lycopene [cytoplasm] | several | - | - | -
GPH-RXNNo1 | 6.38258e-05 prot_KAI7844167.1 [0] + pmet_GPH-RXN [0] => glycolate [chloroplast] + phosphate [chloroplast] | several | - | - | -
GPH-RXNNo2 | 6.77412e-05 prot_KAI7841124.1 [0] + pmet_GPH-RXN [0] => glycolate [chloroplast] + phosphate [chloroplast] | several | - | - | -
PYRUVATE-CARBOXYLASE-RXNNo1 | 3.76883e-05 prot_KAI7839093.1 [0] + pmet_PYRUVATE-CARBOXYLASE-RXN [0] => ADP [mitochondrion] + oxaloacetate [mitochondrion] + H+ [mitochondrion] + phosphate [mitochondrion] | several | - | - | -
PYRUVATE-CARBOXYLASE-RXNNo2 | 1.87689e-05 prot_KAI7839092.1 [0] + pmet_PYRUVATE-CARBOXYLASE-RXN [0] => ADP [mitochondrion] + oxaloacetate [mitochondrion] + H+ [mitochondrion] + phosphate [mitochondrion] | several | - | - | -
1.1.1.283-RXNNo1 | 1.4292e-05 prot_KAI7840058.1 [0] + pmet_1.1.1.283-RXN [0] => (S)-lactaldehyde [cytoplasm] + NADP+ [cytoplasm] | several | - | - | -
1.1.1.283-RXNNo2 | 5.34693e-05 prot_KAI7842709.1 [0] + pmet_1.1.1.283-RXN [0] => (S)-lactaldehyde [cytoplasm] + NADP+ [cytoplasm] | several | - | - | -
1.1.1.283-RXNNo3 | 1.46499e-05 prot_KAI7839602.1 [0] + pmet_1.1.1.283-RXN [0] => (S)-lactaldehyde [cytoplasm] + NADP+ [cytoplasm] | several | - | - | -
MALSYN-RXNNo1 | 4.98928e-05 prot_KAI7843968.1 [0] + pmet_MALSYN-RXN [0] => CoA [cytoplasm] + (S)-malate [cytoplasm] + H+ [cytoplasm] | several | - | - | -
MALSYN-RXNNo2 | 2.80034e-05 prot_KAI7842679.1 [0] + pmet_MALSYN-RXN [0] => CoA [cytoplasm] + (S)-malate [cytoplasm] + H+ [cytoplasm] | several | - | - | -
MALSYN-RXNNo3 | 4.50859e-06 prot_KAI7842680.1 [0] + pmet_MALSYN-RXN [0] => CoA [cytoplasm] + (S)-malate [cytoplasm] + H+ [cytoplasm] | several | - | - | -
MALSYN-RXNNo4 | 2.43181e-05 prot_KAI7843294.1 [0] + pmet_MALSYN-RXN [0] => CoA [cytoplasm] + (S)-malate [cytoplasm] + H+ [cytoplasm] | several | - | - | -
MALSYN-RXNNo5 | 2.81779e-05 prot_KAI7843295.1 [0] + pmet_MALSYN-RXN [0] => CoA [cytoplasm] + (S)-malate [cytoplasm] + H+ [cytoplasm] | several | - | - | -
ADENOSYLHOMOCYSTEINASE-RXNNo1 | 7.56896e-05 prot_KAI7845805.1 [0] + pmet_ADENOSYLHOMOCYSTEINASE-RXN [0] => adenosine [cytoplasm] + L-homocysteine [cytoplasm] | several | - | - | -
ADENOSYLHOMOCYSTEINASE-RXNNo2 | 5.4549e-05 prot_KAI7845806.1 [0] + pmet_ADENOSYLHOMOCYSTEINASE-RXN [0] => adenosine [cytoplasm] + L-homocysteine [cytoplasm] | several | - | - | -
GCVMULTI-RXN_bNo1 | 1.44866e-05 prot_KAI7835395.1 [0] + pmet_GCVMULTI-RXN [boundary] => | several | - | - | -
GCVMULTI-RXN_bNo2 | 3.93215e-05 prot_KAI7846106.1 [0] + pmet_GCVMULTI-RXN [boundary] => | several | - | - | -
GCVMULTI-RXN_bNo3 | 5.37965e-05 prot_KAI7843212.1 [0] + pmet_GCVMULTI-RXN [boundary] => | several | - | - | -
GCVMULTI-RXN_bNo4 | 5.02113e-05 prot_KAI7843213.1 [0] + pmet_GCVMULTI-RXN [boundary] => | several | - | - | -
ACETYLPUTRESCINE-DEACETYLASE-RXNNo1 | 4.17337e-05 prot_KAI7841178.1 [0] + pmet_ACETYLPUTRESCINE-DEACETYLASE-RXN [0] => acetate [cytoplasm] + putrescine [cytoplasm] | several | - | - | -
ACETYLPUTRESCINE-DEACETYLASE-RXNNo2 | 2.18408e-05 prot_KAI7838515.1 [0] + pmet_ACETYLPUTRESCINE-DEACETYLASE-RXN [0] => acetate [cytoplasm] + putrescine [cytoplasm] | several | - | - | -
ACETYLPUTRESCINE-DEACETYLASE-RXNNo3 | 3.59621e-05 prot_KAI7843899.1 [0] + pmet_ACETYLPUTRESCINE-DEACETYLASE-RXN [0] => acetate [cytoplasm] + putrescine [cytoplasm] | several | - | - | -
ACETYLPUTRESCINE-DEACETYLASE-RXNNo4 | 2.51596e-05 prot_KAI7838657.1 [0] + pmet_ACETYLPUTRESCINE-DEACETYLASE-RXN [0] => acetate [cytoplasm] + putrescine [cytoplasm] | several | - | - | -
RXN-11750No1 | 3.38835e-05 prot_KAI7842983.1 [0] + pmet_RXN-11750 [0] => Very-Long-Chain-Trans-23-Dehydroacyl-CoA [endoplasmicReticulum] + H2O [endoplasmicReticulum] | several | - | - | -
RXN-11750No2 | 4.9895e-05 prot_KAI7840075.1 [0] + pmet_RXN-11750 [0] => Very-Long-Chain-Trans-23-Dehydroacyl-CoA [endoplasmicReticulum] + H2O [endoplasmicReticulum] | several | - | - | -
CDPDIGLYSYN-RXNNo1 | 1.68422e-05 prot_KAI7843445.1 [0] + pmet_CDPDIGLYSYN-RXN [0] => CDPDIACYLGLYCEROL [endoplasmicReticulum] + diphosphate [endoplasmicReticulum] | several | - | - | -
CDPDIGLYSYN-RXNNo2 | 0.000101939 prot_KAI7835882.1 [0] + pmet_CDPDIGLYSYN-RXN [0] => CDPDIACYLGLYCEROL [endoplasmicReticulum] + diphosphate [endoplasmicReticulum] | several | - | - | -
CDPDIGLYSYN-RXNNo3 | 6.15893e-05 prot_KAI7838586.1 [0] + pmet_CDPDIGLYSYN-RXN [0] => CDPDIACYLGLYCEROL [endoplasmicReticulum] + diphosphate [endoplasmicReticulum] | several | - | - | -
RIBULP3EPIM-RXN_bNo1 | 5.14027e-05 prot_KAI7845266.1 [0] + pmet_RIBULP3EPIM-RXN [boundary] => | several | - | - | -
RIBULP3EPIM-RXN_bNo2 | 4.02941e-05 prot_KAI7843112.1 [0] + pmet_RIBULP3EPIM-RXN [boundary] => | several | - | - | -
ENZRXN-201-RXN_bNo1 | 9.8314e-05 prot_KAI7845264.1 [0] + pmet_ENZRXN-201-RXN [boundary] => | several | - | - | -
ENZRXN-201-RXN_bNo2 | 2.31722e-05 prot_KAI7837710.1 [0] + pmet_ENZRXN-201-RXN [boundary] => | several | - | - | -
ENZRXN-201-RXN_bNo3 | 4.19743e-05 prot_KAI7840656.1 [0] + pmet_ENZRXN-201-RXN [boundary] => | several | - | - | -
HOMOSERDEHYDROG-RXNNo1 | 1.35951e-05 prot_KAI7836463.1 [0] + pmet_HOMOSERDEHYDROG-RXN [0] => L-homoserine [mitochondrion] + NAD-P-OR-NOP [mitochondrion] | several | - | - | -
tRXN_HOMO-SER_mi_ch | L-homoserine [mitochondrion] => L-homoserine [chloroplast] | several | - | - | -
tRXN_HOMO-SER_mi_cy | L-homoserine [mitochondrion] => HOMO-SER [cytoplasm] | several | - | - | - Closed in the default model.
HOMOSERDEHYDROG-RXNNo2 | 1.55154e-05 prot_KAI7842465.1 [0] + pmet_HOMOSERDEHYDROG-RXN [0] => L-homoserine [mitochondrion] + NAD-P-OR-NOP [mitochondrion] | several | - | - | -
HOMOSERDEHYDROG-RXNNo3 | 1.41898e-05 prot_KAI7842466.1 [0] + pmet_HOMOSERDEHYDROG-RXN [0] => L-homoserine [mitochondrion] + NAD-P-OR-NOP [mitochondrion] | several | - | - | -
RXN-37No1 | 1.25006e-05 prot_KAI7845087.1 [0] + pmet_RXN-37 [0] => 4-acetamidobutanoate [cytoplasm] + NADH [cytoplasm] + 2 H+ [cytoplasm] | several | - | - | -
RXN-37No2 | 4.04475e-05 prot_KAI7843054.1 [0] + pmet_RXN-37 [0] => 4-acetamidobutanoate [cytoplasm] + NADH [cytoplasm] + 2 H+ [cytoplasm] | several | - | - | -
ANTHRANSYN-RXNNo1 | 3.95059e-05 prot_KAI7841008.1 [0] + pmet_ANTHRANSYN-RXN [0] => anthranilate [cytoplasm] + H+ [cytoplasm] + pyruvate [cytoplasm] + L-glutamate [cytoplasm] | several | - | - | -
ANTHRANSYN-RXNNo2 | 1.03307e-05 prot_KAI7843038.1 [0] + pmet_ANTHRANSYN-RXN [0] => anthranilate [cytoplasm] + H+ [cytoplasm] + pyruvate [cytoplasm] + L-glutamate [cytoplasm] | several | - | - | -
ANTHRANSYN-RXN_bNo1 | 3.20747e-05 prot_KAI7841008.1 [0] + pmet_ANTHRANSYN-RXN [boundary] => | several | - | - | -
ANTHRANSYN-RXN_bNo2 | 1.00277e-05 prot_KAI7843038.1 [0] + pmet_ANTHRANSYN-RXN [boundary] => | several | - | - | -
ALLYL-ALCOHOL-DEHYDROGENASE-RXNNo1 | 9.8314e-05 prot_KAI7845264.1 [0] + pmet_ALLYL-ALCOHOL-DEHYDROGENASE-RXN [0] => allyl alcohol [cytoplasm] + NADP+ [cytoplasm] | several | - | - | -
ALLYL-ALCOHOL-DEHYDROGENASE-RXNNo2 | 2.53369e-05 prot_KAI7837710.1 [0] + pmet_ALLYL-ALCOHOL-DEHYDROGENASE-RXN [0] => allyl alcohol [cytoplasm] + NADP+ [cytoplasm] | several | - | - | -
RXN-16272No1 | 0.00103934 prot_KAI7839004.1 [0] + pmet_RXN-16272 [0] => S-adenosyl-L-homocysteine [cytoplasm] + mitomycin B [cytoplasm] | several | - | - | -
RXN-16272No2 | 0.000905371 prot_KAI7845081.1 [0] + pmet_RXN-16272 [0] => S-adenosyl-L-homocysteine [cytoplasm] + mitomycin B [cytoplasm] | several | - | - | -
GLUTDECARBOX-RXNNo1 | 5.29559e-05 prot_KAI7839398.1 [0] + pmet_GLUTDECARBOX-RXN [0] => 4-aminobutanoate [cytoplasm] + CO2 [cytoplasm] | several | - | - | -
tRXN_4-AMINO-BUTYRATE_cy_en | 4-aminobutanoate [cytoplasm] => 4-aminobutanoate [endoplasmicReticulum] | several | - | - | -
GLUTDECARBOX-RXNNo2 | 5.26349e-05 prot_KAI7843098.1 [0] + pmet_GLUTDECARBOX-RXN [0] => 4-aminobutanoate [cytoplasm] + CO2 [cytoplasm] | several | - | - | -
GLYCINE-AMINOTRANSFERASE-RXNNo1 | 1.40504e-05 prot_KAI7845708.1 [0] + pmet_GLYCINE-AMINOTRANSFERASE-RXN [0] => L-glutamate [thylakoidPlastid] + glyoxylate [thylakoidPlastid] | several | - | - | -
tRXN_GLYOX_th_cy | glyoxylate [thylakoidPlastid] => glyoxylate [cytoplasm] | several | - | - | -
GLYCINE-AMINOTRANSFERASE-RXNNo2 | 2.37753e-05 prot_KAI7845835.1 [0] + pmet_GLYCINE-AMINOTRANSFERASE-RXN [0] => L-glutamate [thylakoidPlastid] + glyoxylate [thylakoidPlastid] | several | - | - | -
GLYCINE-AMINOTRANSFERASE-RXN_bNo1 | 1.36891e-05 prot_KAI7845708.1 [0] + pmet_GLYCINE-AMINOTRANSFERASE-RXN [boundary] => | several | - | - | -
GLYCINE-AMINOTRANSFERASE-RXN_bNo2 | 2.11848e-05 prot_KAI7845835.1 [0] + pmet_GLYCINE-AMINOTRANSFERASE-RXN [boundary] => | several | - | - | -
MERCAPYSTRANS-RXNNo1 | 5.1939e-06 prot_KAI7841183.1 [0] + pmet_MERCAPYSTRANS-RXN [0] => hydrogen sulfide [cytoplasm] + Ox-Thioredoxin [cytoplasm] + pyruvate [cytoplasm] | several | - | - | -
MERCAPYSTRANS-RXNNo2 | 7.64828e-06 prot_KAI7842175.1 [0] + pmet_MERCAPYSTRANS-RXN [0] => hydrogen sulfide [cytoplasm] + Ox-Thioredoxin [cytoplasm] + pyruvate [cytoplasm] | several | - | - | -
RXN0-1461No1 | 0.000264274 prot_KAI7842332.1 [0] + pmet_RXN0-1461 [0] => 2 CO2 [cytoplasm] + protoporphyrinogen IX [cytoplasm] + 2 H2O [cytoplasm] | several | - | - | -
RXN0-1461No2 | 0.000141435 prot_KAI7837822.1 [0] + pmet_RXN0-1461 [0] => 2 CO2 [cytoplasm] + protoporphyrinogen IX [cytoplasm] + 2 H2O [cytoplasm] | several | - | - | -
RXN0-1461No3 | 0.000190475 prot_KAI7840864.1 [0] + pmet_RXN0-1461 [0] => 2 CO2 [cytoplasm] + protoporphyrinogen IX [cytoplasm] + 2 H2O [cytoplasm] | several | - | - | -
TROPINE-DEHYDROGENASE-RXN_bNo1 | 0.000115328 prot_KAI7838183.1 [0] + pmet_TROPINE-DEHYDROGENASE-RXN [boundary] => | several | - | - | -
TROPINE-DEHYDROGENASE-RXN_bNo2 | 0.000160183 prot_KAI7840203.1 [0] + pmet_TROPINE-DEHYDROGENASE-RXN [boundary] => | several | - | - | -
1.1.1.210-RXN_bNo1 | 0.000105306 prot_KAI7845264.1 [0] + pmet_1.1.1.210-RXN [boundary] => | several | - | - | -
1.1.1.210-RXN_bNo2 | 2.77037e-05 prot_KAI7837710.1 [0] + pmet_1.1.1.210-RXN [boundary] => | several | - | - | -
RXN-20065No1 | 3.1925e-05 prot_KAI7838879.1 [0] + pmet_RXN-20065 [0] => 2 carbamate [cytoplasm] + H+ [cytoplasm] | several | - | - | -
RXN-20065No2 | 1.45787e-05 prot_KAI7838880.1 [0] + pmet_RXN-20065 [0] => 2 carbamate [cytoplasm] + H+ [cytoplasm] | several | - | - | -
RXN-20065No3 | 2.37594e-05 prot_KAI7838881.1 [0] + pmet_RXN-20065 [0] => 2 carbamate [cytoplasm] + H+ [cytoplasm] | several | - | - | -
PROSTAGLANDIN-E-SYNTHASE-RXNNo1 | 5.67884e-06 prot_KAI7838862.1 [0] + pmet_PROSTAGLANDIN-E-SYNTHASE-RXN [0] => prostaglandin E2 [mitochondrion] | several | - | - | -
PROSTAGLANDIN-E-SYNTHASE-RXNNo2 | 6.99485e-06 prot_KAI7838863.1 [0] + pmet_PROSTAGLANDIN-E-SYNTHASE-RXN [0] => prostaglandin E2 [mitochondrion] | several | - | - | -
RXN-11357No1 | 6.01322e-06 prot_KAI7838111.1 [0] + pmet_RXN-11357 [0] => prolycopene [cytoplasm] + ETR-Quinols [cytoplasm] | several | - | - | -
RXN-11357No2 | 7.18915e-06 prot_KAI7838112.1 [0] + pmet_RXN-11357 [0] => prolycopene [cytoplasm] + ETR-Quinols [cytoplasm] | several | - | - | -
GAPOXNPHOSPHN-RXNNo1 | 3.76213e-06 prot_KAI7839438.1 [0] + pmet_GAPOXNPHOSPHN-RXN [0] => H+ [chloroplast] + NADH [chloroplast] + 3-phospho-D-glyceroyl phosphate [chloroplast] | several | - | - | -
tRXN_DPG_ch_cy | 3-phospho-D-glyceroyl phosphate [chloroplast] => 3-phospho-D-glyceroyl phosphate [cytoplasm] | several | - | - | -
GAPOXNPHOSPHN-RXNNo2 | 2.61168e-06 prot_KAI7835403.1 [0] + pmet_GAPOXNPHOSPHN-RXN [0] => H+ [chloroplast] + NADH [chloroplast] + 3-phospho-D-glyceroyl phosphate [chloroplast] | several | - | - | -
GAPOXNPHOSPHN-RXNNo3 | 6.69326e-06 prot_KAI7837751.1 [0] + pmet_GAPOXNPHOSPHN-RXN [0] => H+ [chloroplast] + NADH [chloroplast] + 3-phospho-D-glyceroyl phosphate [chloroplast] | several | - | - | -
GAPOXNPHOSPHN-RXNNo4 | 2.95298e-06 prot_KAI7835402.1 [0] + pmet_GAPOXNPHOSPHN-RXN [0] => H+ [chloroplast] + NADH [chloroplast] + 3-phospho-D-glyceroyl phosphate [chloroplast] | several | - | - | -
GAPOXNPHOSPHN-RXN_bNo1 | 5.56054e-06 prot_KAI7839438.1 [0] + pmet_GAPOXNPHOSPHN-RXN [boundary] => | several | - | - | -
GAPOXNPHOSPHN-RXN_bNo2 | 3.44116e-06 prot_KAI7835403.1 [0] + pmet_GAPOXNPHOSPHN-RXN [boundary] => | several | - | - | -
GAPOXNPHOSPHN-RXN_bNo3 | 6.55388e-06 prot_KAI7837751.1 [0] + pmet_GAPOXNPHOSPHN-RXN [boundary] => | several | - | - | -
GAPOXNPHOSPHN-RXN_bNo4 | 4.13316e-06 prot_KAI7835402.1 [0] + pmet_GAPOXNPHOSPHN-RXN [boundary] => | several | - | - | -
THIOSULFATE-SULFURTRANSFERASE-RXNNo1 | 3.2258e-06 prot_KAI7841183.1 [0] + pmet_THIOSULFATE-SULFURTRANSFERASE-RXN [0] => thiocyanate [cytoplasm] + sulfite [cytoplasm] + 2 H+ [cytoplasm] | several | - | - | -
THIOSULFATE-SULFURTRANSFERASE-RXNNo2 | 4.61084e-06 prot_KAI7842175.1 [0] + pmet_THIOSULFATE-SULFURTRANSFERASE-RXN [0] => thiocyanate [cytoplasm] + sulfite [cytoplasm] + 2 H+ [cytoplasm] | several | - | - | -
RXN-1224No1 | 0.000280483 prot_KAI7844922.1 [0] + pmet_RXN-1224 [0] => H+ [mitochondrion] + SULFOQUINOVOSYLDIACYLGLYCEROL [mitochondrion] + UDP [mitochondrion] | several | - | - | -
RXN-1224No2 | 0.000362163 prot_KAI7843341.1 [0] + pmet_RXN-1224 [0] => H+ [mitochondrion] + SULFOQUINOVOSYLDIACYLGLYCEROL [mitochondrion] + UDP [mitochondrion] | several | - | - | -
L-GLN-FRUCT-6-P-AMINOTRANS-RXN_bNo1 | 1.30931e-05 prot_KAI7844925.1 [0] + pmet_L-GLN-FRUCT-6-P-AMINOTRANS-RXN [boundary] => | several | - | - | -
L-GLN-FRUCT-6-P-AMINOTRANS-RXN_bNo2 | 2.04631e-05 prot_KAI7836183.1 [0] + pmet_L-GLN-FRUCT-6-P-AMINOTRANS-RXN [boundary] => | several | - | - | -
L-GLN-FRUCT-6-P-AMINOTRANS-RXN_bNo3 | 2.23746e-05 prot_KAI7841030.1 [0] + pmet_L-GLN-FRUCT-6-P-AMINOTRANS-RXN [boundary] => | several | - | - | -
RXN-10817No1 | 6.02748e-06 prot_KAI7845494.1 [0] + pmet_RXN-10817 [0] => ammonium [extracellular] + hydrogen peroxide [extracellular] + phenylacetaldehyde [extracellular] | several | - | - | -
RXN-10817No2 | 1.18314e-05 prot_KAI7838053.1 [0] + pmet_RXN-10817 [0] => ammonium [extracellular] + hydrogen peroxide [extracellular] + phenylacetaldehyde [extracellular] | several | - | - | -
RXN-13697No1 | 1.89613e-06 prot_KAI7841624.1 [0] + pmet_RXN-13697 [0] => L-glutamate [chloroplast] + oxaloacetate [chloroplast] | several | - | - | -
tRXN_OXALACETIC_ACID_ch_mi | oxaloacetate [chloroplast] => oxaloacetate [mitochondrion] | several | - | - | -
RXN-13697No2 | 2.95021e-06 prot_KAI7842681.1 [0] + pmet_RXN-13697 [0] => L-glutamate [chloroplast] + oxaloacetate [chloroplast] | several | - | - | -
RXN-13697No3 | 1.10312e-06 prot_KAI7840509.1 [0] + pmet_RXN-13697 [0] => L-glutamate [chloroplast] + oxaloacetate [chloroplast] | several | - | - | -
RXN-13697_bNo1 | 1.68327e-06 prot_KAI7841624.1 [0] + pmet_RXN-13697 [boundary] => | several | - | - | -
RXN-13697_bNo2 | 2.5422e-06 prot_KAI7842681.1 [0] + pmet_RXN-13697 [boundary] => | several | - | - | -
RXN-13697_bNo3 | 9.79288e-07 prot_KAI7840509.1 [0] + pmet_RXN-13697 [boundary] => | several | - | - | -
RXN-16061_bNo1 | 0.000137468 prot_KAI7837624.1 [0] + pmet_RXN-16061 [boundary] => | several | - | - | -
RXN-16061_bNo2 | 4.16177e-05 prot_KAI7837625.1 [0] + pmet_RXN-16061 [boundary] => | several | - | - | -
RXN-16061_bNo3 | 0.00010805 prot_KAI7837626.1 [0] + pmet_RXN-16061 [boundary] => | several | - | - | -
DGDPKIN-RXNNo1 | 2.04551e-05 prot_KAI7839914.1 [0] + pmet_DGDPKIN-RXN [0] => dGTP [cytoplasm] + ADP [cytoplasm] | several | - | - | -
DGDPKIN-RXNNo2 | 2.30401e-05 prot_KAI7840054.1 [0] + pmet_DGDPKIN-RXN [0] => dGTP [cytoplasm] + ADP [cytoplasm] | several | - | - | -
DGDPKIN-RXNNo3 | 1.27033e-05 prot_KAI7844367.1 [0] + pmet_DGDPKIN-RXN [0] => dGTP [cytoplasm] + ADP [cytoplasm] | several | - | - | -
DGDPKIN-RXNNo4 | 9.25494e-06 prot_KAI7845218.1 [0] + pmet_DGDPKIN-RXN [0] => dGTP [cytoplasm] + ADP [cytoplasm] | several | - | - | -
DGDPKIN-RXNNo5 | 3.19814e-05 prot_KAI7845554.1 [0] + pmet_DGDPKIN-RXN [0] => dGTP [cytoplasm] + ADP [cytoplasm] | several | - | - | -
RXN-13536No1 | 2.76406e-05 prot_KAI7838215.1 [0] + pmet_RXN-13536 [0] => NADP+ [endoplasmicReticulum] + 2-phenylethanol [endoplasmicReticulum] | several | - | - | -
RXN-13536No2 | 1.9061e-05 prot_KAI7843560.1 [0] + pmet_RXN-13536 [0] => NADP+ [endoplasmicReticulum] + 2-phenylethanol [endoplasmicReticulum] | several | - | - | -
PYRUVATE-DEHYDROGENASE-NADP+-RXNNo1 | 6.22058e-06 prot_KAI7839642.1 [0] + pmet_PYRUVATE-DEHYDROGENASE-NADP+-RXN [0] => acetyl-CoA [cytoplasm] + CO2 [cytoplasm] + NADPH [cytoplasm] | several | - | - | -
PYRUVATE-DEHYDROGENASE-NADP+-RXNNo2 | 4.89369e-06 prot_KAI7839639.1 [0] + pmet_PYRUVATE-DEHYDROGENASE-NADP+-RXN [0] => acetyl-CoA [cytoplasm] + CO2 [cytoplasm] + NADPH [cytoplasm] | several | - | - | -
PYRUVATE-DEHYDROGENASE-NADP+-RXN_bNo1 | 1.06115e-05 prot_KAI7839642.1 [0] + pmet_PYRUVATE-DEHYDROGENASE-NADP+-RXN [boundary] => | several | - | - | -
PYRUVATE-DEHYDROGENASE-NADP+-RXN_bNo2 | 7.87939e-06 prot_KAI7839639.1 [0] + pmet_PYRUVATE-DEHYDROGENASE-NADP+-RXN [boundary] => | several | - | - | -
PYRNUTRANSHYDROGEN-RXNNo1 | 1.60556e-05 prot_KAI7839466.1 [0] + pmet_PYRNUTRANSHYDROGEN-RXN [0] => NADP+ [mitochondrion] + NADH [mitochondrion] | several | - | - | -
PYRNUTRANSHYDROGEN-RXNNo2 | 1.26531e-05 prot_KAI7844259.1 [0] + pmet_PYRNUTRANSHYDROGEN-RXN [0] => NADP+ [mitochondrion] + NADH [mitochondrion] | several | - | - | -
PYRNUTRANSHYDROGEN-RXN_bNo1 | 1.0273e-05 prot_KAI7839466.1 [0] + pmet_PYRNUTRANSHYDROGEN-RXN [boundary] => | several | - | - | -
PYRNUTRANSHYDROGEN-RXN_bNo2 | 1.05834e-05 prot_KAI7844259.1 [0] + pmet_PYRNUTRANSHYDROGEN-RXN [boundary] => | several | - | - | -
ALDHDEHYDROG-RXNNo1 | 1.29569e-05 prot_KAI7845087.1 [0] + pmet_ALDHDEHYDROG-RXN [0] => Carboxylates [cytoplasm] + NADH [cytoplasm] + 2 H+ [cytoplasm] | several | - | - | -
ALDHDEHYDROG-RXNNo2 | 4.42259e-05 prot_KAI7843054.1 [0] + pmet_ALDHDEHYDROG-RXN [0] => Carboxylates [cytoplasm] + NADH [cytoplasm] + 2 H+ [cytoplasm] | several | - | - | -
RXN0-2023No1 | 8.79373e-05 prot_KAI7843379.1 [0] + pmet_RXN0-2023 [0] => H+ [chloroplast] + Acceptor [chloroplast] + AMP [chloroplast] + diphosphate [chloroplast] + TusE-L-cysteine [chloroplast] + tRNA-2-thiouridine34 [chloroplast] | several | - | - | -
RXN0-2023No2 | 0.000164313 prot_KAI7837147.1 [0] + pmet_RXN0-2023 [0] => H+ [chloroplast] + Acceptor [chloroplast] + AMP [chloroplast] + diphosphate [chloroplast] + TusE-L-cysteine [chloroplast] + tRNA-2-thiouridine34 [chloroplast] | several | - | - | -
PROCOLLAGEN-PROLINE-3-DIOXYGENASE-RXNNo1 | 2.75099e-05 prot_KAI7842101.1 [0] + pmet_PROCOLLAGEN-PROLINE-3-DIOXYGENASE-RXN [0] => CO2 [cytoplasm] + PROCOLLAGEN-3-HYDROXY-L-PROLINE [cytoplasm] + succinate [cytoplasm] | several | - | - | -
PROCOLLAGEN-PROLINE-3-DIOXYGENASE-RXNNo2 | 3.09886e-05 prot_KAI7843867.1 [0] + pmet_PROCOLLAGEN-PROLINE-3-DIOXYGENASE-RXN [0] => CO2 [cytoplasm] + PROCOLLAGEN-3-HYDROXY-L-PROLINE [cytoplasm] + succinate [cytoplasm] | several | - | - | -
PROCOLLAGEN-PROLINE-3-DIOXYGENASE-RXNNo3 | 1.83541e-05 prot_KAI7844199.1 [0] + pmet_PROCOLLAGEN-PROLINE-3-DIOXYGENASE-RXN [0] => CO2 [cytoplasm] + PROCOLLAGEN-3-HYDROXY-L-PROLINE [cytoplasm] + succinate [cytoplasm] | several | - | - | -
PROCOLLAGEN-PROLINE-3-DIOXYGENASE-RXNNo4 | 1.74199e-05 prot_KAI7845440.1 [0] + pmet_PROCOLLAGEN-PROLINE-3-DIOXYGENASE-RXN [0] => CO2 [cytoplasm] + PROCOLLAGEN-3-HYDROXY-L-PROLINE [cytoplasm] + succinate [cytoplasm] | several | - | - | -
PROCOLLAGEN-PROLINE-3-DIOXYGENASE-RXNNo5 | 1.70857e-05 prot_KAI7835341.1 [0] + pmet_PROCOLLAGEN-PROLINE-3-DIOXYGENASE-RXN [0] => CO2 [cytoplasm] + PROCOLLAGEN-3-HYDROXY-L-PROLINE [cytoplasm] + succinate [cytoplasm] | several | - | - | -
PROCOLLAGEN-PROLINE-3-DIOXYGENASE-RXNNo6 | 2.23352e-05 prot_KAI7836477.1 [0] + pmet_PROCOLLAGEN-PROLINE-3-DIOXYGENASE-RXN [0] => CO2 [cytoplasm] + PROCOLLAGEN-3-HYDROXY-L-PROLINE [cytoplasm] + succinate [cytoplasm] | several | - | - | -
PROCOLLAGEN-PROLINE-3-DIOXYGENASE-RXNNo7 | 6.59055e-06 prot_KAI7837115.1 [0] + pmet_PROCOLLAGEN-PROLINE-3-DIOXYGENASE-RXN [0] => CO2 [cytoplasm] + PROCOLLAGEN-3-HYDROXY-L-PROLINE [cytoplasm] + succinate [cytoplasm] | several | - | - | -
PROCOLLAGEN-PROLINE-3-DIOXYGENASE-RXNNo8 | 1.73737e-05 prot_KAI7837420.1 [0] + pmet_PROCOLLAGEN-PROLINE-3-DIOXYGENASE-RXN [0] => CO2 [cytoplasm] + PROCOLLAGEN-3-HYDROXY-L-PROLINE [cytoplasm] + succinate [cytoplasm] | several | - | - | -
PROCOLLAGEN-PROLINE-3-DIOXYGENASE-RXNNo9 | 3.21041e-05 prot_KAI7838001.1 [0] + pmet_PROCOLLAGEN-PROLINE-3-DIOXYGENASE-RXN [0] => CO2 [cytoplasm] + PROCOLLAGEN-3-HYDROXY-L-PROLINE [cytoplasm] + succinate [cytoplasm] | several | - | - | -
PROCOLLAGEN-PROLINE-3-DIOXYGENASE-RXNNo10 | 1.73084e-05 prot_KAI7840251.1 [0] + pmet_PROCOLLAGEN-PROLINE-3-DIOXYGENASE-RXN [0] => CO2 [cytoplasm] + PROCOLLAGEN-3-HYDROXY-L-PROLINE [cytoplasm] + succinate [cytoplasm] | several | - | - | -
PROCOLLAGEN-PROLINE-3-DIOXYGENASE-RXNNo11 | 1.60982e-05 prot_KAI7840714.1 [0] + pmet_PROCOLLAGEN-PROLINE-3-DIOXYGENASE-RXN [0] => CO2 [cytoplasm] + PROCOLLAGEN-3-HYDROXY-L-PROLINE [cytoplasm] + succinate [cytoplasm] | several | - | - | -
SULFATE-ADENYLYLTRANS-RXNNo1 | 0.000131749 prot_KAI7837089.1 [0] + pmet_SULFATE-ADENYLYLTRANS-RXN [0] => diphosphate [cytoplasm] + adenosine 5'-phosphosulfate [cytoplasm] | several | - | - | -
SULFATE-ADENYLYLTRANS-RXNNo2 | 4.58903e-05 prot_KAI7837374.1 [0] + pmet_SULFATE-ADENYLYLTRANS-RXN [0] => diphosphate [cytoplasm] + adenosine 5'-phosphosulfate [cytoplasm] | several | - | - | -
SULFATE-ADENYLYLTRANS-RXNNo3 | 6.41163e-05 prot_KAI7840385.1 [0] + pmet_SULFATE-ADENYLYLTRANS-RXN [0] => diphosphate [cytoplasm] + adenosine 5'-phosphosulfate [cytoplasm] | several | - | - | -
SULFATE-ADENYLYLTRANS-RXNNo4 | 0.000121305 prot_KAI7840718.1 [0] + pmet_SULFATE-ADENYLYLTRANS-RXN [0] => diphosphate [cytoplasm] + adenosine 5'-phosphosulfate [cytoplasm] | several | - | - | -
SULFATE-ADENYLYLTRANS-RXNNo5 | 3.65347e-05 prot_KAI7842613.1 [0] + pmet_SULFATE-ADENYLYLTRANS-RXN [0] => diphosphate [cytoplasm] + adenosine 5'-phosphosulfate [cytoplasm] | several | - | - | -
SULFATE-ADENYLYLTRANS-RXN_bNo1 | 3.34995e-05 prot_KAI7837089.1 [0] + pmet_SULFATE-ADENYLYLTRANS-RXN [boundary] => | several | - | - | -
SULFATE-ADENYLYLTRANS-RXN_bNo2 | 1.35411e-05 prot_KAI7837374.1 [0] + pmet_SULFATE-ADENYLYLTRANS-RXN [boundary] => | several | - | - | -
SULFATE-ADENYLYLTRANS-RXN_bNo3 | 2.47103e-05 prot_KAI7840385.1 [0] + pmet_SULFATE-ADENYLYLTRANS-RXN [boundary] => | several | - | - | -
SULFATE-ADENYLYLTRANS-RXN_bNo4 | 5.11179e-05 prot_KAI7840718.1 [0] + pmet_SULFATE-ADENYLYLTRANS-RXN [boundary] => | several | - | - | -
SULFATE-ADENYLYLTRANS-RXN_bNo5 | 9.57026e-06 prot_KAI7842613.1 [0] + pmet_SULFATE-ADENYLYLTRANS-RXN [boundary] => | several | - | - | -
SUPEROX-DISMUT-RXNNo1 | 1.06977e-05 prot_KAI7841253.1 [0] + pmet_SUPEROX-DISMUT-RXN [0] => hydrogen peroxide [mitochondrion] + oxygen [mitochondrion] | several | - | - | -
SUPEROX-DISMUT-RXNNo2 | 6.07641e-06 prot_KAI7840326.1 [0] + pmet_SUPEROX-DISMUT-RXN [0] => hydrogen peroxide [mitochondrion] + oxygen [mitochondrion] | several | - | - | -
SUPEROX-DISMUT-RXNNo3 | 1.31761e-05 prot_KAI7844572.1 [0] + pmet_SUPEROX-DISMUT-RXN [0] => hydrogen peroxide [mitochondrion] + oxygen [mitochondrion] | several | - | - | -
SUPEROX-DISMUT-RXNNo4 | 6.52903e-06 prot_KAI7840677.1 [0] + pmet_SUPEROX-DISMUT-RXN [0] => hydrogen peroxide [mitochondrion] + oxygen [mitochondrion] | several | - | - | -
PABASYN-RXN_bNo1 | 1.11164e-05 prot_KAI7840842.1 [0] + pmet_PABASYN-RXN [boundary] => | several | - | - | -
PABASYN-RXN_bNo2 | 4.11568e-06 prot_KAI7841835.1 [0] + pmet_PABASYN-RXN [boundary] => | several | - | - | -
PEPTIDYLPROLYL-ISOMERASE-RXN_bNo1 | 1.3465e-05 prot_KAI7842101.1 [0] + pmet_PEPTIDYLPROLYL-ISOMERASE-RXN [boundary] => | several | - | - | -
PEPTIDYLPROLYL-ISOMERASE-RXN_bNo2 | 1.70857e-05 prot_KAI7843867.1 [0] + pmet_PEPTIDYLPROLYL-ISOMERASE-RXN [boundary] => | several | - | - | -
PEPTIDYLPROLYL-ISOMERASE-RXN_bNo3 | 1.1065e-05 prot_KAI7844199.1 [0] + pmet_PEPTIDYLPROLYL-ISOMERASE-RXN [boundary] => | several | - | - | -
PEPTIDYLPROLYL-ISOMERASE-RXN_bNo4 | 9.04936e-06 prot_KAI7845440.1 [0] + pmet_PEPTIDYLPROLYL-ISOMERASE-RXN [boundary] => | several | - | - | -
PEPTIDYLPROLYL-ISOMERASE-RXN_bNo5 | 9.42027e-06 prot_KAI7835341.1 [0] + pmet_PEPTIDYLPROLYL-ISOMERASE-RXN [boundary] => | several | - | - | -
PEPTIDYLPROLYL-ISOMERASE-RXN_bNo6 | 1.03003e-05 prot_KAI7836477.1 [0] + pmet_PEPTIDYLPROLYL-ISOMERASE-RXN [boundary] => | several | - | - | -
PEPTIDYLPROLYL-ISOMERASE-RXN_bNo7 | 5.04156e-06 prot_KAI7837115.1 [0] + pmet_PEPTIDYLPROLYL-ISOMERASE-RXN [boundary] => | several | - | - | -
PEPTIDYLPROLYL-ISOMERASE-RXN_bNo8 | 1.04739e-05 prot_KAI7837420.1 [0] + pmet_PEPTIDYLPROLYL-ISOMERASE-RXN [boundary] => | several | - | - | -
PEPTIDYLPROLYL-ISOMERASE-RXN_bNo9 | 2.24605e-05 prot_KAI7838001.1 [0] + pmet_PEPTIDYLPROLYL-ISOMERASE-RXN [boundary] => | several | - | - | -
PEPTIDYLPROLYL-ISOMERASE-RXN_bNo10 | 1.01285e-05 prot_KAI7840251.1 [0] + pmet_PEPTIDYLPROLYL-ISOMERASE-RXN [boundary] => | several | - | - | -
PEPTIDYLPROLYL-ISOMERASE-RXN_bNo11 | 9.42027e-06 prot_KAI7840714.1 [0] + pmet_PEPTIDYLPROLYL-ISOMERASE-RXN [boundary] => | several | - | - | -
RXN-10778No1 | 1.70708e-05 prot_KAI7841213.1 [0] + pmet_RXN-10778 [0] => 5-hydroxyindole acetaldehyde [cytoplasm] + ammonium [cytoplasm] + hydrogen peroxide [cytoplasm] | several | - | - | -
RXN-10778No2 | 2.28425e-05 prot_KAI7842911.1 [0] + pmet_RXN-10778 [0] => 5-hydroxyindole acetaldehyde [cytoplasm] + ammonium [cytoplasm] + hydrogen peroxide [cytoplasm] | several | - | - | -
RXN-10778No3 | 9.42027e-06 prot_KAI7842303.1 [0] + pmet_RXN-10778 [0] => 5-hydroxyindole acetaldehyde [cytoplasm] + ammonium [cytoplasm] + hydrogen peroxide [cytoplasm] | several | - | - | -